Tryptophan metabolism in Lactobacillus rapi DSM 19907 JCM 15042
Subsystem of AGORA2 Lactobacillus rapi DSM 19907 JCM 15042, a genome-scale metabolic model of Lactobacillus rapi DSM 19907 JCM 15042, version 2.01. It holds 9 reactions and 8 genes.
Reactions are grouped by the subsystem they have in other AGORA2 strains.

1. Acetyl Coenzyme A C-Acetyltransferase, EC 2.3.1.9
   2 Acetyl-CoA <-> Acetoacetyl-CoA + CoA  (cytoplasm)
   Genes: FD12_RS07955 or FD12_RS07955

2. anthranilate synthase, EC 4.1.3.27
   chorismate + L-glutamine -> anthranilate + L-glutamate + H+ + Pyruvate  (cytoplasm)
   Genes: FD12_RS07385 and FD12_RS07380

3. anthranilate phosphoribosyltransferase, EC 2.4.2.18
   anthranilate + 5-Phospho-alpha-D-ribose 1-diphosphate -> Diphosphate + N-(5-Phospho-D-ribosyl)anthranilate  (cytoplasm)
   Genes: FD12_RS06825

4. phosphoribosylanthranilate isomerase, EC 5.3.1.24
   N-(5-Phospho-D-ribosyl)anthranilate <-> 1-(2-Carboxyphenylamino)-1-deoxy-D-ribulose 5-phosphate  (cytoplasm)
   Genes: FD12_RS06835

5. indole-3-glycerol-phosphate synthase, EC 4.1.1.48
   1-(2-Carboxyphenylamino)-1-deoxy-D-ribulose 5-phosphate + H+ -> C-(3-Indolyl)-glycerol 3-phosphate + CO2 + H2O  (cytoplasm)
   Genes: FD12_RS06830

6. tryptophan synthase (indoleglycerol phosphate), EC 4.2.1.20
   C-(3-Indolyl)-glycerol 3-phosphate + L-serine -> Glyceraldehyde 3-phosphate + H2O + L-tryptophan  (cytoplasm)
   Genes: FD12_RS06840 and FD12_RS06845

7. (1S,2R)-1-C-(indol-3-yl)glycerol 3-phosphate, EC 4.2.1.20
   C-(3-Indolyl)-glycerol 3-phosphate <-> Glyceraldehyde 3-phosphate + Indole  (cytoplasm)
   Genes: FD12_RS06840 and FD12_RS06845

8. tryptophan synthase (indole), EC 4.2.1.122, 4.2.1.20
   Indole + L-serine -> H2O + L-tryptophan  (cytoplasm)
   Genes: FD12_RS06845 and FD12_RS06840

9. anthranilate synthase 2, EC 4.1.3.27
   chorismate + Ammonium -> anthranilate + H2O + H+ + Pyruvate  (cytoplasm)
   Genes: FD12_RS07385 and FD12_RS07380

Genes: FD12_RS07955, FD12_RS06825, FD12_RS07385, FD12_RS07380, FD12_RS06830, FD12_RS06835, FD12_RS06840, FD12_RS06845